Organism: Burkholderia dolosa. Proteins placed by automatic annotation (unreviewed entries).

Sub-pathway: L-valine from pyruvate
Step 1 of 4: acetolactate synthase (EC 2.2.1.6). Genes: ilvN (I6K02_01635, A0A892I664), I6K02_01640 (A0A892IA37)
  2 pyruvate + H(+) = (2S)-2-acetolactate + CO2 [RHEA:25249]
Step 2 of 4: ketol-acid reductoisomerase (NADP(+)) (EC 1.1.1.86); ketol-acid reductoisomerase [NAD(P)(+)] (EC 1.1.1.383). Genes: ilvC (I6K02_01630, A0A892I8K3)
  (2R)-2,3-dihydroxy-3-methylbutanoate + NADP(+) = (2S)-2-acetolactate + NADPH + H(+) [RHEA:22068]
  (2R,3R)-2,3-dihydroxy-3-methylpentanoate + NADP(+) = (S)-2-ethyl-2-hydroxy-3-oxobutanoate + NADPH + H(+) [RHEA:13493]
Step 3 of 4: dihydroxy-acid dehydratase (EC 4.2.1.9). Genes: ilvD (I6K02_02815, A0A892I8S2), ilvD (I6K02_18035, A0A892IAZ8)
  (2R,3R)-2,3-dihydroxy-3-methylpentanoate = (S)-3-methyl-2-oxopentanoate + H2O [RHEA:27694]
  (2R)-2,3-dihydroxy-3-methylbutanoate = 3-methyl-2-oxobutanoate + H2O [RHEA:24809]
Step 4 of 4: branched-chain-amino-acid transaminase (EC 2.6.1.42). Genes: ilvE (I6K02_03625, A0A892IB50)
  L-leucine + 2-oxoglutarate = 4-methyl-2-oxopentanoate + L-glutamate [RHEA:18321]
  L-isoleucine + 2-oxoglutarate = (S)-3-methyl-2-oxopentanoate + L-glutamate [RHEA:24801]
  L-valine + 2-oxoglutarate = 3-methyl-2-oxobutanoate + L-glutamate [RHEA:24813]

Pathway: L-valine biosynthesis (amino-acid biosynthesis) in Burkholderia dolosa.
